Organism: Carpinus fangiana
Source: MapMan bin assignment (PLAZA 5.0)

Cytosolic glucanotransferase (1):
Cfa019951

Cytosolic alpha-glucan phosphorylase (2):
Cfa027134, Cfa011637

MapMan bin: Carbohydrate metabolism > starch metabolism > degradation > maltose metabolism
Identifier: 3.2.3.5
Parent bin: Carbohydrate metabolism > starch metabolism > degradation
Child terms with annotated genes: Carbohydrate metabolism > starch metabolism > degradation > maltose metabolism > cytosolic glucanotransferase (DPE2) (1); Carbohydrate metabolism > starch metabolism > degradation > maltose metabolism > cytosolic alpha-glucan phosphorylase (2)
